Galactose metabolism - Pseudoalteromonas nigrifaciens
KEGG pathway png00052
Organism: Pseudoalteromonas nigrifaciens (Prokaryotes > Bacteria > other Gammaproteobacteria > Pseudoalteromonas)
Genes are placed on KEGG's reference pathway by orthology. The organism may not use every step.
Class: Metabolism > Carbohydrate metabolism

Galactose degradation, Leloir pathway, galactose => alpha-D-glucose-1P (module M00632, complete in this genome):
1) D-Galactose <=> alpha-D-Galactose (R10619, EC 5.1.3.3). Catalysed by aldose 1-epimerase: galM (PNIG_a2377), galM (PNIG_p0043).
2) alpha-D-Galactose => alpha-D-Galactose 1-phosphate. ATP + alpha-D-Galactose <=> ADP + alpha-D-Galactose 1-phosphate (R01092, EC 2.7.1.6). Catalysed by galactokinase: galK (PNIG_a2380), galK (PNIG_p0028).
3) alpha-D-Galactose 1-phosphate + UDP-glucose <=> UDP-alpha-D-galactose + D-Glucose 1-phosphate. UDP-glucose + alpha-D-Galactose 1-phosphate <=> D-Glucose 1-phosphate + UDP-alpha-D-galactose (R00955, EC 2.7.7.12). Catalysed by UDPglucose--hexose-1-phosphate uridylyltransferase: galT (PNIG_a2381), PNIG_p0027.
4) UDP-alpha-D-galactose <=> UDP-glucose. UDP-glucose <=> UDP-alpha-D-galactose (R00291, EC 5.1.3.2). Catalysed by UDP-glucose 4-epimerase: galE (PNIG_a0570), galE (PNIG_p0026).

Further reactions:
D-Galactonate => 2-Dehydro-3-deoxy-D-galactonate. D-Galactonate <=> 2-Dehydro-3-deoxy-D-galactonate + H2O (R03033, EC 4.2.1.6). Catalysed by galactonate dehydratase: PNIG_a0326.
2-Dehydro-3-deoxy-D-galactonate => 2-Dehydro-3-deoxy-6-phospho-D-galactonate. ATP + 2-Dehydro-3-deoxy-D-galactonate <=> ADP + 2-Dehydro-3-deoxy-6-phospho-D-galactonate (R03387, EC 2.7.1.58). Catalysed by 2-dehydro-3-deoxygalactonokinase: dgoK (PNIG_p0034).
Lactose => alpha-D-Glucose + D-Galactose. Lactose + H2O <=> alpha-D-Glucose + D-Galactose (R01678, EC 3.2.1.23). Catalysed by beta-galactosidase: lacZ (PNIG_p0044).
alpha-D-Glucose <=> alpha-D-Glucose 6-phosphate. ATP + alpha-D-Glucose <=> ADP + alpha-D-Glucose 6-phosphate (R01786, EC 2.7.1.2). Catalysed by glucokinase: glk (PNIG_a1818).
Galactan => D-Galactose. Galactan + H2O <=> D-Galactose + Galactan (R01105, EC 3.2.1.23). Catalysed by beta-galactosidase: lacZ.
alpha-D-Galactosyl-(1->3)-1D-myo-inositol <=> D-Galactose + myo-Inositol. alpha-D-Galactosyl-(1->3)-1D-myo-inositol + H2O <=> myo-Inositol + D-Galactose (R01194, EC 3.2.1.22). Catalysed by alpha-galactosidase: rafA (PNIG_p0037).
Raffinose => Sucrose. Raffinose + H2O <=> D-Galactose + Sucrose (R01103, EC 3.2.1.22). Catalysed by alpha-galactosidase: rafA.
Sucrose => D-Glucose + D-Fructose. Sucrose + H2O <=> D-Fructose + D-Glucose (R00801, EC 3.2.1.20). Catalysed by alpha-glucosidase: malZ (PNIG_a3616), malZ (PNIG_a1795).
Melibiose => D-Galactose + D-Glucose. Melibiose + H2O <=> D-Galactose + D-Glucose (R01101, EC 3.2.1.22). Catalysed by alpha-galactosidase: rafA.
Stachyose => D-Galactose + Raffinose. Stachyose + H2O <=> Raffinose + D-Galactose (R03634, EC 3.2.1.22). Catalysed by alpha-galactosidase: rafA.
D-Gal alpha 1->6D-Gal alpha 1->6D-Glucose => Melibiose + D-Galactose. D-Gal alpha 1->6D-Gal alpha 1->6D-Glucose + H2O <=> D-Galactose + Melibiose (R05549, EC 3.2.1.22). Catalysed by alpha-galactosidase: rafA.
D-Glucose 1-phosphate <=> UDP-glucose. UTP + D-Glucose 1-phosphate <=> Diphosphate + UDP-glucose (R00289, EC 2.7.7.9). Catalysed by UTP--glucose-1-phosphate uridylyltransferase: galU (PNIG_a0907).
D-Glucose 1-phosphate <=> alpha-D-Glucose 6-phosphate (R00959, EC 5.4.2.2). Catalysed by phosphoglucomutase: pgm (PNIG_a2141).
3-beta-D-Galactosyl-sn-glycerol <=> Glycerol + D-Galactose. 3-beta-D-Galactosyl-sn-glycerol + H2O <=> D-Galactose + Glycerol (R01104, EC 3.2.1.22). Catalysed by alpha-galactosidase: rafA.
Epimelibiose <=> D-Mannose + D-Galactose. Epimelibiose + H2O <=> D-Mannose + D-Galactose (R01329, EC 3.2.1.22). Catalysed by alpha-galactosidase: rafA.
Melibiitol <=> D-Sorbitol + D-Galactose. Melibiitol + H2O <=> D-Sorbitol + D-Galactose (R02926, EC 3.2.1.22). Catalysed by alpha-galactosidase: rafA.

Modules complete in this genome:
Galactose degradation, Leloir pathway, galactose => alpha-D-glucose-1P (M00632)
UDP-Gal biosynthesis, Gal => UDP-Gal (M00554)
